Protein lipoylation via endogenous pathway in Photobacterium chitinilyticum

Class: Protein modification. Proteins placed by automatic annotation (unreviewed entries).

Sub-pathway: protein N(6)-(lipoyl)lysine from octanoyl-[acyl-carrier-protein]
Step 1 of 2: lipoyl(octanoyl) transferase (EC 2.3.1.181). Genes: lipB (EDI28_23895, A0A444JJ54)
  octanoyl-[ACP] + L-lysyl-[protein] = N(6)-octanoyl-L-lysyl-[protein] + holo-[ACP] + H(+) [RHEA:17665]
Step 2 of 2: lipoyl synthase (EC 2.8.1.8). Genes: lipA (EDI28_23890, A0A3S3RXZ2)
  [[Fe-S] cluster scaffold protein carrying a second [4Fe-4S](2+) cluster] + N(6)-octanoyl-L-lysyl-[protein] + 2 oxidized [2Fe-2S]-[ferredoxin] + 2 S-adenosyl-L-methionine + 4 H(+) = [[Fe-S] cluster scaffold protein] + N(6)-[(R)-dihydrolipoyl]-L-lysyl-[protein] + 4 Fe(3+) + 2 hydrogen sulfide + 2 5'-deoxyadenosine + 2 L-methionine + 2 reduced [2Fe-2S]-[ferredoxin] [RHEA:16585]
